# Novobiocin biosynthesis - Pseudomonas lurida
KEGG pathway pfx00401
Organism: Pseudomonas lurida (Prokaryotes > Bacteria > other Gammaproteobacteria > Pseudomonas)
The steps and any description are KEGG's general ones. This genome's genes are matched to them by orthology.
Class: Metabolism > Biosynthesis of other secondary metabolites

[Reactions]
* L-Tyrosine <=> 3-(4-Hydroxyphenyl)pyruvate. L-Tyrosine + 2-Oxoglutarate <=> 3-(4-Hydroxyphenyl)pyruvate + L-Glutamate (R00734, EC 2.6.1.1, 2.6.1.57, 2.6.1.9). Catalysed by aspartate aminotransferase: A7318_19025; histidinol-phosphate aminotransferase: A7318_03860, A7318_07260, A7318_21680; aromatic-amino-acid transaminase: A7318_17870.
* Prephenate => 3-(4-Hydroxyphenyl)pyruvate. Prephenate + NAD+ <=> 3-(4-Hydroxyphenyl)pyruvate + CO2 + NADH + H+ (R01728, EC 1.3.1.12). Catalysed by cyclohexadieny/prephenate dehydrogenase / 3-phosphoshikimate 1-carboxyvinyltransferase: A7318_07265.
